A KEGG organism pathway
Organism: Solanum dulcamara (climbing nightshade) (Eukaryotes > Plants > Eudicots > Nightshade family)
Derived from the reference map by orthology, which does not show that the pathway is active here.

[Interactions and regulation (reference wiring, genes placed by orthology)]
  129877850 [NCBP1] binds 129903653 [NCBP2]/129872172 [NCBP2].
  129887610 [NUDT21]/129893349 [NUDT21]/129895601 [NUDT21] binds 129880417 [CPSF6_7]/129893518 [CPSF6_7]/129875865 [CPSF6_7].
  129887630 [CLP1] binds 129881415 [PCF11]/129882100 [PCF11]/129875885 [PCF11].
  The complex of 129891880 [CPSF3] + 129894989 [CPSF2] + 129896719 [CPSF1] + 129886361 [CPSF4]/129872941 [CPSF4] binds the complex of 129889335 [PFS2] + 129896171 [WDR82]/129874836 [WDR82] + 129898917 [PPP1C] group (129898917 [PPP1C], 129898984 [PPP1C], 129886135 [PPP1C], 129881064 [PPP1C], 129883132 [PPP1C]) + 129896127 [SSU72].
  129904233 [SYMPK]/129882403 [SYMPK] binds the complex of 129888477 [CSTF1] + 129893853 [CSTF2] + 129875546 [CSTF3].
  129876310 [MSI] group (129876310 [MSI], 129904338 [MSI], 129870339 [MSI], 129891936 [MSI], 129870459 [MSI], 129870566 [MSI], 129893856 [MSI], 129881695 [MSI], 129895951 [MSI], 129873789 [MSI], 129883176 [MSI]) binds 129885573 [PABPC] group (129885573 [PABPC], 129876665 [PABPC], 129903445 [PABPC], 129880808 [PABPC], 129881399 [PABPC]).
  129900223 [ETF1]/129891585 [ETF1]/129881078 [ETF1] binds the complex of 129903675 [UPF2] + 129885909 [UPF3]/129877594 [UPF3].
  The complex of 129903675 [UPF2] + 129885909 [UPF3]/129877594 [UPF3] binds 129898837 [ERF3]/129896010 [ERF3].
  129898837 [ERF3]/129896010 [ERF3] binds 129885573 [PABPC] group.
  129885493 [SMG1] binds 129886889 [PPP2C] group (129886889 [PPP2C], 129887490 [PPP2C], 129887523 [PPP2C], 129887822 [PPP2C], 129880254 [PPP2C], 129871471 [PPP2C], 129884325 [PPP2C], 129900779 [PPP2R1], 129879973 [PPP2R1], 129870653 [PPP2R1], 129895299 [PPP2R1], 129899270 [PPP2R2], 129900517 [PPP2R2], 129901171 [PPP2R2], 129893979 [PPP2R2], 129887264 [PPP2R3], 129904945 [PPP2R3], 129881059 [PPP2R3], 129899180 [PPP2R5], 129887315 [PPP2R5], 129870118 [PPP2R5], 129891923 [PPP2R5], 129880437 [PPP2R5], 129881104 [PPP2R5], 129893884 [PPP2R5], 129872896 [PPP2R5], 129882051 [PPP2R5], 129874532 [PPP2R5], 129875955 [PPP2R5]) and 129870002 [SMG7]/129877760 [SMG7].
  129891300 [HBS1]/129894202 [HBS1] binds 129876887 [PELO]/129870358 [PELO].

[Genes]
  129877850: nuclear cap-binding protein subunit 1 [K12882]
  129903653: nuclear cap-binding protein subunit 2-like [K12883]
  129872172: nuclear cap-binding protein subunit 2 [K12883]
  129885909: regulator of nonsense transcripts UPF3 isoform X1 [K14328]
  129877594: regulator of nonsense transcripts UPF3-like isoform X1 [K14328]
  129900774: RNA-binding protein Y14A-like [K12876]
  129904252: RNA-binding protein Y14A-like [K12876]
  129901241: protein mago nashi homolog [K12877]
  129896363: protein mago nashi homolog [K12877]
  129870262: eukaryotic initiation factor 4A-3 [K13025; EC 5.6.2.7]
  129880669: histone deacetylase complex subunit SAP18 [K14324]
  129885811: uncharacterized protein LOC129885811 [K13114]
  129902331: uncharacterized protein LOC129902331 [K12875]
  129904105: uncharacterized protein LOC129904105 [K12875]
  129876501: LOW QUALITY PROTEIN: serine/arginine-rich splicing factor SR45-like [K14325]
  129902053: THO complex subunit 4A isoform X1 [K12881]
  129870103: THO complex subunit 4D-like [K12881]
  129897109: THO complex subunit 4D-like isoform X1 [K12881]
  129875992: THO complex subunit 4A-like [K12881]
  129877821: DEAD-box ATP-dependent RNA helicase 38 [K18655; EC 5.6.2.7]
  129880407: mRNA export factor GLE1 isoform X1 [K18723]
  129899126: DEAD-box ATP-dependent RNA helicase 15 [K12812; EC 5.6.2.7]
  129899692: DEAD-box ATP-dependent RNA helicase 15-like isoform X1 [K12812; EC 5.6.2.7]
  129889146: DEAD-box ATP-dependent RNA helicase 15-like [K12812; EC 5.6.2.7]
  129885820: partner of Y14 and mago [K14294]
  129882527: uncharacterized protein LOC129882527 isoform X1 [K13171]
  129899599: mRNA cap guanine-N7 methyltransferase 2 isoform X1 [K00565; EC 2.1.1.56]
  129894474: mRNA cap guanine-N7 methyltransferase 1-like isoform X1 [K00565; EC 2.1.1.56]
  129882407: mRNA cap guanine-N7 methyltransferase 1-like isoform X1 [K00565; EC 2.1.1.56]
  129898843: transcription initiation factor TFIID subunit 15b [K13098]
  129899389: transcription initiation factor TFIID subunit 15b-like [K13098]
  129880802: polyadenylate-binding protein 2-like [K14396]
  129894374: polyadenylate-binding protein 1 [K14396]
  129898525: polyadenylate-binding protein 2-like isoform X1 [K14396]
  129876049: polyadenylate-binding protein 2-like isoform X1 [K14396]
  129887610: pre-mRNA cleavage factor Im 25 kDa subunit 2-like [K14397]
  129893349: pre-mRNA cleavage factor Im 25 kDa subunit 1-like isoform X1 [K14397]
  129895601: pre-mRNA cleavage factor Im 25 kDa subunit 2 [K14397]
  129880417: uncharacterized protein LOC129880417 [K14398]
  129893518: uncharacterized protein LOC129893518 [K14398]
  129875865: uncharacterized protein LOC129875865 [K14398]
  129899053: nuclear poly(A) polymerase 4-like [K14376; EC 2.7.7.19]
  129887384: nuclear poly(A) polymerase 3-like isoform X1 [K14376; EC 2.7.7.19]
  129889286: nuclear poly(A) polymerase 4-like isoform X1 [K14376; EC 2.7.7.19]
  129890799: nuclear poly(A) polymerase 3 [K14376; EC 2.7.7.19]
  129879909: nuclear poly(A) polymerase 1-like [K14376; EC 2.7.7.19]
  129881959: nuclear poly(A) polymerase 4 [K14376; EC 2.7.7.19]
  129887630: protein CLP1 homolog [K14399; EC 2.7.1.78]
  129881415: polyadenylation and cleavage factor homolog 4 [K14400]
  129882100: polyadenylation and cleavage factor homolog 4 [K14400]
  129875885: polyadenylation and cleavage factor homolog 4-like isoform X1 [K14400]
  129896719: cleavage and polyadenylation specificity factor subunit 1 isoform X1 [K14401]
  129894989: cleavage and polyadenylation specificity factor subunit 2 [K14402]
  129891880: cleavage and polyadenylation specificity factor subunit 3-I [K14403; EC 3.1.27.-]
  129886361: uncharacterized protein LOC129886361 isoform X1 [K14404]
  129872941: 30-kDa cleavage and polyadenylation specificity factor 30-like isoform X1 [K14404]
  129889335: flowering time control protein FY isoform X1 [K15542]
  129896171: protein ANTHESIS POMOTING FACTOR 1 [K14962]
  129874836: protein ANTHESIS POMOTING FACTOR 1 [K14962]
  129898917: serine/threonine-protein phosphatase PP1 isozyme 3 [K06269; EC 3.1.3.16]
  129898984: serine/threonine-protein phosphatase PP1 isozyme 1 [K06269; EC 3.1.3.16]
  129886135: serine/threonine-protein phosphatase PP1 isozyme 9 [K06269; EC 3.1.3.16]
  129881064: serine/threonine-protein phosphatase PP1-like [K06269; EC 3.1.3.16]
  129883132: serine/threonine-protein phosphatase PP1-like [K06269; EC 3.1.3.16]
  129896127: uncharacterized protein LOC129896127 [K15544; EC 3.1.3.16]
  129888477: cleavage stimulation factor subunit 50 isoform X1 [K14406]
  129893853: cleavage stimulating factor 64 [K14407]
  129875546: cleavage stimulation factor subunit 77 [K14408]
  129904233: uncharacterized protein LOC129904233 [K06100]
  129882403: uncharacterized protein LOC129882403 [K06100]
  129876310: heterogeneous nuclear ribonucleoprotein 1-like [K14411]
  129904338: RNA-binding protein 1-like [K14411]
  129870339: heterogeneous nuclear ribonucleoprotein 1-like [K14411]
  129891936: heterogeneous nuclear ribonucleoprotein 1 isoform X1 [K14411]
  129870459: heterogeneous nuclear ribonucleoprotein 1-like [K14411]
  129870566: heterogeneous nuclear ribonucleoprotein 1-like [K14411]
  129893856: heterogeneous nuclear ribonucleoprotein 1-like [K14411]
  129881695: heterogeneous nuclear ribonucleoprotein 1-like [K14411]
  129895951: heterogeneous nuclear ribonucleoprotein 1-like [K14411]
  129873789: uncharacterized protein LOC129873789 isoform X1 [K14411]
  129883176: heterogeneous nuclear ribonucleoprotein 1-like [K14411]
  129885573: polyadenylate-binding protein 8-like [K13126]
  129876665: polyadenylate-binding protein 7-like [K13126]
  129903445: polyadenylate-binding protein 3-like [K13126]
  129880808: polyadenylate-binding protein 2-like isoform X1 [K13126]
  129881399: polyadenylate-binding protein 7-like [K13126]
  129900223: eukaryotic peptide chain release factor subunit 1-3-like [K03265]
  129891585: eukaryotic peptide chain release factor subunit 1-3 [K03265]
  129881078: eukaryotic peptide chain release factor subunit 1-3-like [K03265]
  129898837: uncharacterized protein LOC129898837 isoform X1 [K03267]
  129896010: LOW QUALITY PROTEIN: uncharacterized protein LOC129896010 [K03267]
  129903675: regulator of nonsense transcripts UPF2 isoform X1 [K14327]
  129885493: uncharacterized protein LOC129885493 [K08873; EC 2.7.11.1]
  129870002: nonsense-mediated mRNA decay factor SMG7-like isoform X1 [K14409]
  129877760: nonsense-mediated mRNA decay factor SMG7-like [K14409]
  129886889: serine/threonine-protein phosphatase PP2A-5 catalytic subunit [K04382; EC 3.1.3.16]
  129887490: serine/threonine-protein phosphatase PP2A catalytic subunit [K04382; EC 3.1.3.16]
  129887523: serine/threonine-protein phosphatase PP2A-2 catalytic subunit-like [K04382; EC 3.1.3.16]
  129887822: serine/threonine-protein phosphatase PP2A catalytic subunit-like [K04382; EC 3.1.3.16]
  129880254: serine/threonine-protein phosphatase PP2A-2 catalytic subunit-like [K04382; EC 3.1.3.16]
  129871471: serine/threonine-protein phosphatase PP2A-2 catalytic subunit isoform X1 [K04382; EC 3.1.3.16]
  129884325: serine/threonine-protein phosphatase PP2A catalytic subunit-like isoform X1 [K04382; EC 3.1.3.16]
  129900779: serine/threonine-protein phosphatase 2A 65 kDa regulatory subunit A beta isoform-like [K03456]
  129879973: serine/threonine-protein phosphatase 2A 65 kDa regulatory subunit A beta isoform [K03456]
  129870653: serine/threonine-protein phosphatase 2A 65 kDa regulatory subunit A beta isoform-like [K03456]
  129895299: serine/threonine-protein phosphatase 2A 65 kDa regulatory subunit A beta isoform-like isoform X1 [K03456]
  129899270: serine/threonine protein phosphatase 2A 55 kDa regulatory subunit B beta isoform-like isoform X1 [K04354]
  129900517: serine/threonine protein phosphatase 2A 55 kDa regulatory subunit B beta isoform-like [K04354]
  129901171: serine/threonine protein phosphatase 2A 55 kDa regulatory subunit B beta isoform-like isoform X1 [K04354]
  129893979: serine/threonine protein phosphatase 2A 55 kDa regulatory subunit B beta isoform-like isoform X1 [K04354]
  129887264: probable serine/threonine-protein phosphatase 2A regulatory subunit B'' subunit TON2 [K11583]
  129904945: serine/threonine protein phosphatase 2A regulatory subunit B''beta-like [K11583]
  129881059: serine/threonine protein phosphatase 2A regulatory subunit B''beta-like [K11583]
  129899180: serine/threonine protein phosphatase 2A 57 kDa regulatory subunit B' kappa isoform [K11584]
  129887315: serine/threonine protein phosphatase 2A 57 kDa regulatory subunit B' kappa isoform-like [K11584]
  129870118: serine/threonine protein phosphatase 2A 57 kDa regulatory subunit B' kappa isoform-like [K11584]
  129891923: serine/threonine protein phosphatase 2A 59 kDa regulatory subunit B' gamma isoform-like [K11584]
  129880437: serine/threonine protein phosphatase 2A 57 kDa regulatory subunit B' theta isoform-like [K11584]
  129881104: serine/threonine protein phosphatase 2A 57 kDa regulatory subunit B' beta isoform-like [K11584]
  129893884: serine/threonine protein phosphatase 2A 57 kDa regulatory subunit B' theta isoform-like isoform X1 [K11584]
  129872896: serine/threonine protein phosphatase 2A 57 kDa regulatory subunit B' theta isoform-like [K11584]
  129882051: serine/threonine protein phosphatase 2A 57 kDa regulatory subunit B' beta isoform-like [K11584]
  129874532: serine/threonine protein phosphatase 2A 57 kDa regulatory subunit B' theta isoform-like [K11584]
  129875955: serine/threonine protein phosphatase 2A 57 kDa regulatory subunit B' beta isoform-like [K11584]
  129891300: uncharacterized protein LOC129891300 isoform X1 [K14416]
  129894202: uncharacterized protein LOC129894202 isoform X1 [K14416]
  129876887: protein PELOTA 1-like [K06965]
  129870358: protein PELOTA 1 [K06965]

The pathway described above: mRNA surveillance pathway - Solanum dulcamara (climbing nightshade)
KEGG pathway sdul03015
Class: Genetic Information Processing > Translation
